One subsystem of EMBL GEMs Micromonospora rifamycinica DSM 44983, a genome-scale metabolic model of Micromonospora rifamycinica DSM 44983: 116 reactions and 62 genes.
The model file names no subsystems; reactions are grouped by the subsystem or pathway that their identifiers have in BiGG, VMH, KEGG or MetaCyc, so a group may be only a fragment of its pathway.

1. 3-oxoacyl-[acyl-carrier-protein] reductase (n-C4:0), EC 1.1.1.100
   Acetoacetyl-ACP + H+ + Nicotinamide adenine dinucleotide phosphate - reduced <-> (3R)-3-Hydroxyacyl-[acyl-carrier protein] + Nicotinamide adenine dinucleotide phosphate  (cytosol)
   Genes: WP_067310227.1 or WP_067310317.1 or WP_067311896.1

2. 3-hydroxyacyl-[acyl-carrier-protein] dehydratase (n-C4:0), EC 4.2.1.58
   (3R)-3-Hydroxyacyl-[acyl-carrier protein] -> But-2-enoyl-[acyl-carrier protein] + H2O  (cytosol)
   Genes: WP_067310314.1

3. Enoyl-[acyl-carrier-protein] reductase (NADH) (n-C4:0), EC 2.3.1.-
   But-2-enoyl-[acyl-carrier protein] + H+ + Nicotinamide adenine dinucleotide - reduced -> Butyryl-ACP (n-C4:0ACP) + Nicotinamide adenine dinucleotide  (cytosol)

4. 3-oxoacyl-[acyl-carrier-protein] synthase (n-C6:0), EC 2.3.1.86
   Butyryl-ACP (n-C4:0ACP) + H+ + Malonyl-[acyl-carrier protein] -> 3-Oxohexanoyl-[acyl-carrier protein] + Acyl carrier protein + CO2  (cytosol)
   Genes: WP_067303198.1 or WP_067303674.1 or WP_067305085.1 or WP_067308415.1 or WP_067310299.1 or WP_067313074.1 or WP_084261575.1

5. 3-oxoacyl-[acyl-carrier-protein] reductase (n-C6:0), EC 2.3.1.86
   3-Oxohexanoyl-[acyl-carrier protein] + H+ + Nicotinamide adenine dinucleotide phosphate - reduced <-> (R)-3-Hydroxyhexanoyl-[acyl-carrier protein] + Nicotinamide adenine dinucleotide phosphate  (cytosol)
   Genes: WP_067310227.1 or WP_067310317.1 or WP_067311896.1

6. 3-hydroxyacyl-[acyl-carrier-protein] dehydratase (n-C6:0), EC 4.2.1.59
   (R)-3-Hydroxyhexanoyl-[acyl-carrier protein] -> H2O + Trans-Hex-2-enoyl-[acyl-carrier protein]  (cytosol)
   Genes: WP_067310314.1

7. Enoyl-[acyl-carrier-protein] reductase (NADH) (n-C6:0), EC 2.3.1.-
   H+ + Nicotinamide adenine dinucleotide - reduced + Trans-Hex-2-enoyl-[acyl-carrier protein] -> Hexanoyl-ACP (n-C6:0ACP) + Nicotinamide adenine dinucleotide  (cytosol)

8. 3-oxoacyl-[acyl-carrier-protein] synthase (n-C8:0), EC 2.3.1.86
   H+ + Hexanoyl-ACP (n-C6:0ACP) + Malonyl-[acyl-carrier protein] -> 3-Oxooctanoyl-[acyl-carrier protein] + Acyl carrier protein + CO2  (cytosol)
   Genes: WP_067303198.1 or WP_067303674.1 or WP_067305085.1 or WP_067308415.1 or WP_067310299.1 or WP_067313074.1 or WP_084261575.1

9. 3-oxoacyl-[acyl-carrier-protein] reductase (n-C8:0), EC 2.3.1.86
   3-Oxooctanoyl-[acyl-carrier protein] + H+ + Nicotinamide adenine dinucleotide phosphate - reduced <-> (R)-3-Hydroxyoctanoyl-[acyl-carrier protein] + Nicotinamide adenine dinucleotide phosphate  (cytosol)
   Genes: WP_067310227.1 or WP_067310317.1 or WP_067311896.1

10. 3-hydroxyacyl-[acyl-carrier-protein] dehydratase (n-C8:0), EC 4.2.1.59
   (R)-3-Hydroxyoctanoyl-[acyl-carrier protein] -> H2O + Trans-Oct-2-enoyl-[acyl-carrier protein]  (cytosol)
   Genes: WP_067310314.1

11. Enoyl-[acyl-carrier-protein] reductase (NADH) (n-C8:0), EC 2.3.1.-
   H+ + Nicotinamide adenine dinucleotide - reduced + Trans-Oct-2-enoyl-[acyl-carrier protein] -> Nicotinamide adenine dinucleotide + Octanoyl-ACP (n-C8:0ACP)  (cytosol)

12. 3-oxoacyl-[acyl-carrier-protein] synthase (n-C10:0), EC 2.3.1.86
   H+ + Malonyl-[acyl-carrier protein] + Octanoyl-ACP (n-C8:0ACP) -> 3-Oxodecanoyl-[acyl-carrier protein] + Acyl carrier protein + CO2  (cytosol)
   Genes: WP_067303198.1 or WP_067303674.1 or WP_067305085.1 or WP_067308415.1 or WP_067310299.1 or WP_067313074.1 or WP_084261575.1

13. 3-oxoacyl-[acyl-carrier-protein] reductase (n-C10:0), EC 2.3.1.86
   3-Oxodecanoyl-[acyl-carrier protein] + H+ + Nicotinamide adenine dinucleotide phosphate - reduced <-> (R)-3-Hydroxydecanoyl-[acyl-carrier protein] + Nicotinamide adenine dinucleotide phosphate  (cytosol)
   Genes: WP_067310227.1 or WP_067310317.1 or WP_067311896.1

14. 3-hydroxyacyl-[acyl-carrier-protein] dehydratase (n-C10:0), EC 4.2.1.59
   (R)-3-Hydroxydecanoyl-[acyl-carrier protein] -> H2O + Trans-Dec-2-enoyl-[acyl-carrier protein]  (cytosol)
   Genes: WP_067310314.1

15. Trans-2-decenoyl-ACP isomerase
   Trans-Dec-2-enoyl-[acyl-carrier protein] <-> Cis-dec-3-enoyl-[acyl-carrier protein] (n-C10:1)  (cytosol)
   Genes: WP_067310314.1

16. 3-oxoacyl-[acyl-carrier-protein] synthase (n-C12:1), EC 2.3.1.41
   Cis-dec-3-enoyl-[acyl-carrier protein] (n-C10:1) + H+ + Malonyl-[acyl-carrier protein] -> 3-oxo-cis-dodec-5-enoyl-[acyl-carrier protein] + Acyl carrier protein + CO2  (cytosol)
   Genes: WP_067303198.1 or WP_067303674.1 or WP_067308415.1 or WP_067310299.1 or WP_084261575.1

17. 3-oxoacyl-[acyl-carrier-protein] reductase (n-C12:1), EC 1.1.1.100
   3-oxo-cis-dodec-5-enoyl-[acyl-carrier protein] + H+ + Nicotinamide adenine dinucleotide phosphate - reduced -> (R)-3-hydroxy-cis-dodec-5-enoyl-[acyl-carrier protein] + Nicotinamide adenine dinucleotide phosphate  (cytosol)
   Genes: WP_067310227.1 or WP_067310317.1 or WP_067311896.1

18. 3-hydroxyacyl-[acyl-carrier-protein] dehydratase (n-C12:1), EC 4.2.1.61
   (R)-3-hydroxy-cis-dodec-5-enoyl-[acyl-carrier protein] -> H2O + Trans-3-cis-5-dodecenoyl-[acyl-carrier protein]  (cytosol)
   Genes: WP_067310314.1

19. Enoyl-[acyl-carrier-protein] reductase (NADH) (n-C12:1), EC 1.3.1.9
   H+ + Nicotinamide adenine dinucleotide - reduced + Trans-3-cis-5-dodecenoyl-[acyl-carrier protein] -> Cis-dodec-5-enoyl-[acyl-carrier protein] (n-C12:1) + Nicotinamide adenine dinucleotide  (cytosol)

20. 3-oxoacyl-[acyl-carrier-protein] synthase (n-C14:1), EC 2.3.1.41
   Cis-dodec-5-enoyl-[acyl-carrier protein] (n-C12:1) + H+ + Malonyl-[acyl-carrier protein] -> 3-oxo-cis-myristol-7-eoyl-[acyl-carrier protein] + Acyl carrier protein + CO2  (cytosol)
   Genes: WP_067303198.1 or WP_067303674.1 or WP_067308415.1 or WP_067310299.1 or WP_084261575.1

21. 3-oxoacyl-[acyl-carrier-protein] reductase (n-C14:1), EC 1.1.1.100
   3-oxo-cis-myristol-7-eoyl-[acyl-carrier protein] + H+ + Nicotinamide adenine dinucleotide phosphate - reduced -> (R)-3-hydroxy-cis-myristol-7-eoyl-[acyl-carrier protein] + Nicotinamide adenine dinucleotide phosphate  (cytosol)
   Genes: WP_067310227.1 or WP_067310317.1 or WP_067311896.1

22. 3-hydroxyacyl-[acyl-carrier-protein] dehydratase (n-C14:1), EC 4.2.1.61
   (R)-3-hydroxy-cis-myristol-7-eoyl-[acyl-carrier protein] -> H2O + Trans-3-cis-7-myristoleoyl-[acyl-carrier protein]  (cytosol)
   Genes: WP_067310314.1

23. Enoyl-[acyl-carrier-protein] reductase (NADH) (n-C14:1), EC 1.3.1.9
   H+ + Nicotinamide adenine dinucleotide - reduced + Trans-3-cis-7-myristoleoyl-[acyl-carrier protein] -> Nicotinamide adenine dinucleotide + Cis-tetradec-7-enoyl-[acyl-carrier protein] (n-C14:1)  (cytosol)

24. 3-oxoacyl-[acyl-carrier-protein] synthase (n-C16:1), EC 2.3.1.41
   H+ + Malonyl-[acyl-carrier protein] + Cis-tetradec-7-enoyl-[acyl-carrier protein] (n-C14:1) -> 3-oxo-cis-palm-9-eoyl-[acyl-carrier protein] + Acyl carrier protein + CO2  (cytosol)
   Genes: WP_067303198.1 or WP_067303674.1 or WP_067308415.1 or WP_067310299.1 or WP_084261575.1

25. 3-oxoacyl-[acyl-carrier-protein] reductase (n-C16:1), EC 1.1.1.100
   3-oxo-cis-palm-9-eoyl-[acyl-carrier protein] + H+ + Nicotinamide adenine dinucleotide phosphate - reduced -> (R)-3-hydroxy-cis-palm-9-eoyl-[acyl-carrier protein] + Nicotinamide adenine dinucleotide phosphate  (cytosol)
   Genes: WP_067310227.1 or WP_067310317.1 or WP_067311896.1

26. 3-hydroxyacyl-[acyl-carrier-protein] dehydratase (n-C16:1), EC 4.2.1.61
   (R)-3-hydroxy-cis-palm-9-eoyl-[acyl-carrier protein] -> H2O + Trans-3-cis-9-palmitoleoyl-[acyl-carrier protein]  (cytosol)
   Genes: WP_067310314.1

27. Enoyl-[acyl-carrier-protein] reductase (NADH) (n-C16:1), EC 1.3.1.9
   H+ + Nicotinamide adenine dinucleotide - reduced + Trans-3-cis-9-palmitoleoyl-[acyl-carrier protein] -> Cis-hexadec-9-enoyl-[acyl-carrier protein] (n-C16:1) + Nicotinamide adenine dinucleotide  (cytosol)

28. 3-oxoacyl-[acyl-carrier-protein] synthase (n-C18:1), EC 2.3.1.179
   H+ + Cis-hexadec-9-enoyl-[acyl-carrier protein] (n-C16:1) + Malonyl-[acyl-carrier protein] -> 3-oxo-cis-vacc-11-enoyl-[acyl-carrier protein] + Acyl carrier protein + CO2  (cytosol)
   Genes: WP_067303198.1 or WP_067303674.1 or WP_067305085.1 or WP_067308415.1 or WP_067310299.1 or WP_084261575.1

29. 3-oxoacyl-[acyl-carrier-protein] reductase (n-C18:1), EC 1.1.1.100
   3-oxo-cis-vacc-11-enoyl-[acyl-carrier protein] + H+ + Nicotinamide adenine dinucleotide phosphate - reduced -> (R)-3-hydroxy-cis-vacc-11-enoyl-[acyl-carrier protein] + Nicotinamide adenine dinucleotide phosphate  (cytosol)
   Genes: WP_067310227.1 or WP_067310317.1 or WP_067311896.1

30. 3-hydroxyacyl-[acyl-carrier-protein] dehydratase (n-C18:1), EC 4.2.1.61
   (R)-3-hydroxy-cis-vacc-11-enoyl-[acyl-carrier protein] -> H2O + Trans-3-cis-11-vacceoyl-[acyl-carrier protein]  (cytosol)
   Genes: WP_067310314.1

31. Enoyl-[acyl-carrier-protein] reductase (NADH) (n-C18:1), EC 1.3.1.9
   H+ + Nicotinamide adenine dinucleotide - reduced + Trans-3-cis-11-vacceoyl-[acyl-carrier protein] -> Nicotinamide adenine dinucleotide + Cis-octadec-11-enoyl-[acyl-carrier protein] (n-C18:1)  (cytosol)

32. Acyl-[acyl-carrier-protein] synthetase (n-C14:0), EC 6.2.1.20
   Acyl carrier protein + ATP + Tetradecanoate (n-C14:0) -> AMP + Myristoyl-ACP (n-C14:0ACP) + Diphosphate  (cytosol)
   Genes: WP_067308043.1 or WP_084261369.1 or WP_089004027.1 or (WP_067304457.1 and WP_067310308.1) or (WP_067310308.1 and WP_089004027.1)

33. 3-oxoacyl-[acyl-carrier-protein] synthase (n-C16:0), EC 2.3.1.86
   H+ + Malonyl-[acyl-carrier protein] + Myristoyl-ACP (n-C14:0ACP) -> 3-Oxohexadecanoyl-[acyl-carrier protein] + Acyl carrier protein + CO2  (cytosol)
   Genes: WP_067303198.1 or WP_067303674.1 or WP_067305085.1 or WP_067308415.1 or WP_067310299.1 or WP_067313074.1 or WP_084261575.1

34. 3-oxoacyl-[acyl-carrier-protein] reductase (n-C16:0), EC 2.3.1.86
   3-Oxohexadecanoyl-[acyl-carrier protein] + H+ + Nicotinamide adenine dinucleotide phosphate - reduced <-> R-3-hydroxypalmitoyl-[acyl-carrier protein] + Nicotinamide adenine dinucleotide phosphate  (cytosol)
   Genes: WP_067310227.1 or WP_067310317.1 or WP_067311896.1

35. 3-hydroxyacyl-[acyl-carrier-protein] dehydratase (n-C16:0), EC 4.2.1.59
   R-3-hydroxypalmitoyl-[acyl-carrier protein] -> H2O + Trans-Hexadec-2-enoyl-[acyl-carrier protein]  (cytosol)
   Genes: WP_067310314.1

36. Enoyl-[acyl-carrier-protein] reductase (NADH) (n-C16:0), EC 1.3.1.9
   H+ + Nicotinamide adenine dinucleotide - reduced + Trans-Hexadec-2-enoyl-[acyl-carrier protein] -> Nicotinamide adenine dinucleotide + Palmitoyl-ACP (n-C16:0ACP)  (cytosol)

37. 3-oxoacyl-[acyl-carrier-protein] synthase (n-C18:0), EC 2.3.1.41
   H+ + Malonyl-[acyl-carrier protein] + Palmitoyl-ACP (n-C16:0ACP) -> 3-Oxooctadecanoyl-[acyl-carrier protein] + Acyl carrier protein + CO2  (cytosol)
   Genes: WP_067303198.1 or WP_067303674.1 or WP_067305085.1 or WP_067308415.1 or WP_067310299.1 or WP_084261575.1

38. 3-oxoacyl-[acyl-carrier-protein] reductase (n-C18:0), EC 1.1.1.100
   3-Oxooctadecanoyl-[acyl-carrier protein] + H+ + Nicotinamide adenine dinucleotide phosphate - reduced <-> (R)-3-Hydroxyoctadecanoyl-[acyl-carrier protein] + Nicotinamide adenine dinucleotide phosphate  (cytosol)
   Genes: WP_067310227.1 or WP_067310317.1 or WP_067311896.1

39. 3-hydroxyacyl-[acyl-carrier-protein] dehydratase (n-C18:0), EC 4.2.1.61
   (R)-3-Hydroxyoctadecanoyl-[acyl-carrier protein] -> H2O + Trans-octadec-2-enoyl-[acyl-carrier protein]  (cytosol)
   Genes: WP_067310314.1

40. Enoyl-[acyl-carrier-protein] reductase (NADH) (n-C18:0), EC 1.3.1.9
   H+ + Nicotinamide adenine dinucleotide - reduced + Trans-octadec-2-enoyl-[acyl-carrier protein] -> Nicotinamide adenine dinucleotide + Octadecanoyl-ACP (n-C18:0ACP)  (cytosol)

41. Acyl-[acyl-carrier-protein] synthetase  (n-C14:1), EC 6.2.1.20
   Acyl carrier protein + ATP + Tetradecenoate (n-C14:1) -> AMP + Diphosphate + Cis-tetradec-7-enoyl-[acyl-carrier protein] (n-C14:1)  (cytosol)
   Genes: WP_067308043.1 or WP_084261369.1 or WP_089004027.1 or (WP_067304457.1 and WP_067310308.1) or (WP_067310308.1 and WP_089004027.1)

42. Acyl-[acyl-carrier-protein] synthetase  (n-C16:0), EC 6.2.1.20
   Acyl carrier protein + ATP + Hexadecanoate (n-C16:0) -> AMP + Palmitoyl-ACP (n-C16:0ACP) + Diphosphate  (cytosol)
   Genes: WP_067308043.1 or WP_084261369.1 or WP_089004027.1 or (WP_067304457.1 and WP_067310308.1) or (WP_067310308.1 and WP_089004027.1)

43. Acyl-[acyl-carrier-protein] synthetase  (n-C16:1)
   Acyl carrier protein + ATP + Hexadecenoate (n-C16:1) -> AMP + Cis-hexadec-9-enoyl-[acyl-carrier protein] (n-C16:1) + Diphosphate  (cytosol)
   Genes: WP_067308043.1 or WP_084261369.1 or WP_089004027.1 or (WP_067304457.1 and WP_067310308.1) or (WP_067310308.1 and WP_089004027.1)

44. Acyl-[acyl-carrier-protein] synthetase  (n-C18:1)
   Acyl carrier protein + ATP + Octadecenoate (n-C18:1) -> AMP + Cis-octadec-11-enoyl-[acyl-carrier protein] (n-C18:1) + Diphosphate  (cytosol)
   Genes: WP_067308043.1 or WP_084261369.1 or WP_089004027.1 or (WP_067304457.1 and WP_067310308.1) or (WP_067310308.1 and WP_089004027.1)

45. Acyl-[acyl-carrier-protein] synthetase  (n-C18:0), EC 6.2.1.20
   Acyl carrier protein + ATP + Octadecanoate (n-C18:0) -> AMP + Octadecanoyl-ACP (n-C18:0ACP) + Diphosphate  (cytosol)
   Genes: WP_067308043.1 or WP_084261369.1 or (WP_067304457.1 and WP_067310308.1) or (WP_067310308.1 and WP_089004027.1)

46. Acyl-[acyl-carrier-protein] synthetase  (n-C12:0), EC 6.2.1.
   Acyl carrier protein + ATP + Dodecanoate (n-C12:0) -> AMP + Dodecanoyl-ACP (n-C12:0ACP) + Diphosphate  (cytosol)
   Genes: WP_067308043.1 or WP_084261369.1 or (WP_067304457.1 and WP_067310308.1) or (WP_067310308.1 and WP_089004027.1)

47. 3-oxoacyl-[acyl-carrier-protein] synthase (n-C14:0), EC 2.3.1.86
   Dodecanoyl-ACP (n-C12:0ACP) + H+ + Malonyl-[acyl-carrier protein] -> 3-Oxotetradecanoyl-[acyl-carrier protein] + Acyl carrier protein + CO2  (cytosol)
   Genes: WP_067303198.1 or WP_067303674.1 or WP_067305085.1 or WP_067308415.1 or WP_067310299.1 or WP_067313074.1 or WP_084261575.1

48. 3-oxoacyl-[acyl-carrier-protein] reductase (n-C14:0), EC 2.3.1.86
   3-Oxotetradecanoyl-[acyl-carrier protein] + H+ + Nicotinamide adenine dinucleotide phosphate - reduced <-> (R)-3-Hydroxytetradecanoyl-[acyl-carrier protein] + Nicotinamide adenine dinucleotide phosphate  (cytosol)
   Genes: WP_067310227.1 or WP_067310317.1 or WP_067311896.1

49. 3-hydroxyacyl-[acyl-carrier-protein] dehydratase (n-C14:0), EC 4.2.1.59
   (R)-3-Hydroxytetradecanoyl-[acyl-carrier protein] -> H2O + Trans-Tetradec-2-enoyl-[acyl-carrier protein]  (cytosol)
   Genes: WP_067310314.1

50. Enoyl-[acyl-carrier-protein] reductase (NADH) (n-C14:0), EC 2.3.1.-
   H+ + Nicotinamide adenine dinucleotide - reduced + Trans-Tetradec-2-enoyl-[acyl-carrier protein] -> Myristoyl-ACP (n-C14:0ACP) + Nicotinamide adenine dinucleotide  (cytosol)

51. Acyl-[acyl-carrier-protein] synthetase  (n-C10:0), EC 6.2.1.20
   Acyl carrier protein + ATP + Decanoate (n-C10:0) -> AMP + Decanoyl-ACP (n-C10:0ACP) + Diphosphate  (cytosol)
   Genes: WP_067308043.1 or WP_084261369.1 or (WP_067304457.1 and WP_067310308.1) or (WP_067310308.1 and WP_089004027.1)

52. 3-oxoacyl-[acyl-carrier-protein] synthase (n-C12:0), EC 2.3.1.86
   Decanoyl-ACP (n-C10:0ACP) + H+ + Malonyl-[acyl-carrier protein] -> 3-Oxododecanoyl-[acyl-carrier protein] + Acyl carrier protein + CO2  (cytosol)
   Genes: WP_067303198.1 or WP_067303674.1 or WP_067305085.1 or WP_067308415.1 or WP_067310299.1 or WP_067313074.1 or WP_084261575.1

53. 3-oxoacyl-[acyl-carrier-protein] reductase (n-C12:0), EC 2.3.1.86
   3-Oxododecanoyl-[acyl-carrier protein] + H+ + Nicotinamide adenine dinucleotide phosphate - reduced <-> (R)-3-Hydroxydodecanoyl-[acyl-carrier protein] + Nicotinamide adenine dinucleotide phosphate  (cytosol)
   Genes: WP_067310227.1 or WP_067310317.1 or WP_067311896.1

54. 3-hydroxyacyl-[acyl-carrier-protein] dehydratase (n-C12:0), EC 4.2.1.59
   (R)-3-Hydroxydodecanoyl-[acyl-carrier protein] -> H2O + Trans-Dodec-2-enoyl-[acyl-carrier protein]  (cytosol)
   Genes: WP_067310314.1

55. Enoyl-[acyl-carrier-protein] reductase (NADH) (n-C12:0), EC 2.3.1.-
   H+ + Nicotinamide adenine dinucleotide - reduced + Trans-Dodec-2-enoyl-[acyl-carrier protein] -> Dodecanoyl-ACP (n-C12:0ACP) + Nicotinamide adenine dinucleotide  (cytosol)

56. Acyl-[acyl-carrier-protein] synthetase  (n-C8:0), EC 6.2.1.
   Acyl carrier protein + ATP + Octanoate (n-C8:0) -> AMP + Octanoyl-ACP (n-C8:0ACP) + Diphosphate  (cytosol)
   Genes: WP_067308043.1 or WP_084261369.1 or (WP_067304457.1 and WP_067310308.1) or (WP_067310308.1 and WP_089004027.1)

57. D-alanine-D-alanine ligase (reversible), EC 6.3.2.4
   2 D-Alanine + ATP <-> ADP + D-Alanyl-D-alanine + H+ + Phosphate  (cytosol)
   Genes: WP_067310708.1 or WP_067311624.1

58. UDP-N-acetylmuramoyl-L-alanyl-D-glutamyl-meso-2,6-diaminopimeloyl-D-alanyl-D-alanine synthetase, EC 6.3.2.10
   D-Alanyl-D-alanine + ATP + UDP-N-acetylmuramoyl-L-alanyl-D-gamma-glutamyl-meso-2,6-diaminopimelate -> ADP + H+ + Phosphate + UDP-N-acetylmuramoyl-L-alanyl-D-glutamyl-meso-2,6-diaminopimeloyl-D-alanyl-D-alanine  (cytosol)
   Genes: WP_089004192.1

59. Phospho-N-acetylmuramoyl-pentapeptide-transferase (meso-2,6-diaminopimelate), EC 2.7.8.13
   Undecaprenyl phosphate + UDP-N-acetylmuramoyl-L-alanyl-D-glutamyl-meso-2,6-diaminopimeloyl-D-alanyl-D-alanine -> Undecaprenyl-diphospho-N-acetylmuramoyl-L-alanyl-D-glutamyl-meso-2,6-diaminopimeloyl-D-alanyl-D-alanine + UMP  (cytosol)
   Genes: WP_067301809.1

60. UDP-N-acetylglucosamine-N-acetylmuramyl-(pentapeptide)pyrophosphoryl-undecaprenol N-acetylglucosamine transferase, EC 2.4.1.227
   UDP-N-acetyl-D-glucosamine + Undecaprenyl-diphospho-N-acetylmuramoyl-L-alanyl-D-glutamyl-meso-2,6-diaminopimeloyl-D-alanyl-D-alanine -> H+ + Undecaprenyl-diphospho-N-acetylmuramoyl-(N-acetylglucosamine)-L-ala-D-glu-meso-2,6-diaminopimeloyl-D-ala-D-ala + UDP  (cytosol)
   Genes: WP_067301806.1

61. PBP substrate translocator
   Undecaprenyl-diphospho-N-acetylmuramoyl-(N-acetylglucosamine)-L-ala-D-glu-meso-2,6-diaminopimeloyl-D-ala-D-ala [cytosol] <-> Undecaprenyl-diphospho-N-acetylmuramoyl-(N-acetylglucosamine)-L-ala-D-glu-meso-2,6-diaminopimeloyl-D-ala-D-ala [extracellular space]
   Genes: WP_067300735.1

62. Murein polymerizing transglycosylase 2 (three linked units)
   Two linked disacharide pentapeptide murein units (uncrosslinked, middle of chain) + Undecaprenyl-diphospho-N-acetylmuramoyl-(N-acetylglucosamine)-L-ala-D-glu-meso-2,6-diaminopimeloyl-D-ala-D-ala -> H+ + Three linked disacharide pentapeptide murein units (uncrosslinked, middle of chain) + Undecaprenyl diphosphate  (extracellular space)
   Genes: WP_067308220.1

63. Murein crosslinking transpeptidase 1A:(A2pm->D-ala) (periplasm)
   Three linked disacharide pentapeptide murein units (uncrosslinked, middle of chain) -> 2 D-Alanine + Three disacharide linked murein units (pentapeptide crosslinked tetrapeptide (A2pm->D-ala) tetrapeptide corsslinked tetrapeptide (A2pm->D-ala)) (middle of chain)  (extracellular space)
   Genes: WP_067308220.1

64. Murein polymerizing transglycosylase
   2 Undecaprenyl-diphospho-N-acetylmuramoyl-(N-acetylglucosamine)-L-ala-D-glu-meso-2,6-diaminopimeloyl-D-ala-D-ala -> 2 H+ + Two linked disacharide pentapeptide murein units (uncrosslinked, middle of chain) + 2 Undecaprenyl diphosphate  (extracellular space)
   Genes: WP_067308220.1

65. Murein crosslinking transpeptidase 1A:(A2pm->D-ala) (periplasm)
   Two linked disacharide pentapeptide murein units (uncrosslinked, middle of chain) -> D-Alanine + Two disacharide linked murein units, pentapeptide crosslinked tetrapeptide (A2pm->D-ala) (middle of chain)  (extracellular space)
   Genes: WP_067308220.1

66. Murein crosslinking transpeptidase 1B:(A2pm->A2pm) (periplasm)
   Two linked disacharide pentapeptide murein units (uncrosslinked, middle of chain) -> D-Alanyl-D-alanine + Two disacharide linked murein units, pentapeptide corsslinked tripeptide (A2pm->A2pm) (middle of chain)  (extracellular space)
   Genes: WP_067308220.1

67. Ethanolamine ammonia-lyase, EC 4.3.1.7
   Ethanolamine -> Acetaldehyde + Ammonium  (cytosol)

68. Fatty-acid-CoA ligase (decanoate transport via vectoral Co-A coupling)
   ATP [cytosol] + Coenzyme A [cytosol] + Decanoate (n-C10:0) [periplasm] + H+ [periplasm] -> AMP [cytosol] + Decanoyl-CoA (n-C10:0CoA) [cytosol] + H+ [cytosol] + Diphosphate [cytosol]
   Genes: WP_067300270.1 or WP_067308385.1 or WP_067308412.1 or WP_067309589.1 or WP_084261302.1 or WP_089004029.1

69. Fatty-acid-CoA thioesterase (decanoate), EC 3.1.2.2
   Decanoyl-CoA (n-C10:0CoA) + H2O -> Coenzyme A + Decanoate (n-C10:0) + H+  (cytosol)
   Genes: WP_067303970.1

70. Fatty-acid-CoA ligase (dodecanoate transport via vectoral Co-A coupling)
   ATP [cytosol] + Coenzyme A [cytosol] + Dodecanoate (n-C12:0) [periplasm] + H+ [periplasm] -> AMP [cytosol] + Dodecanoyl-CoA (n-C12:0CoA) [cytosol] + H+ [cytosol] + Diphosphate [cytosol]
   Genes: WP_067300270.1 or WP_067308385.1 or WP_067308412.1 or WP_067309589.1 or WP_084261302.1 or WP_089004029.1

71. Fatty-acid-CoA thioesterase (dodecanoate), EC 3.1.2.2
   Dodecanoyl-CoA (n-C12:0CoA) + H2O -> Coenzyme A + Dodecanoate (n-C12:0) + H+  (cytosol)
   Genes: WP_067303970.1

72. Fatty-acid-CoA ligase (tetradecanoate transport via vectoral Co-A coupling)
   ATP [cytosol] + Coenzyme A [cytosol] + H+ [periplasm] + Tetradecanoate (n-C14:0) [periplasm] -> AMP [cytosol] + H+ [cytosol] + Diphosphate [cytosol] + Tetradecanoyl-CoA (n-C14:0CoA) [cytosol]
   Genes: WP_067300270.1 or WP_067308385.1 or WP_067308412.1 or WP_067309589.1 or WP_084261302.1 or WP_089004029.1

73. Fatty-acid-CoA thioesterase (tetradecanoate), EC 3.1.2.2
   H2O + Tetradecanoyl-CoA (n-C14:0CoA) -> Coenzyme A + H+ + Tetradecanoate (n-C14:0)  (cytosol)
   Genes: WP_067303970.1 or WP_089004039.1

74. Fatty-acid-CoA ligase (tetradecenoate transport via vectoral Co-A coupling)
   ATP [cytosol] + Coenzyme A [cytosol] + H+ [periplasm] + Tetradecenoate (n-C14:1) [periplasm] -> AMP [cytosol] + H+ [cytosol] + Diphosphate [cytosol] + Tetradecenoyl-CoA (n-C14:1CoA) [cytosol]
   Genes: WP_067300270.1 or WP_067308385.1 or WP_067309589.1 or WP_089004029.1

75. Fatty-acid-CoA thioesterase (tetradecenoate)
   H2O + Tetradecenoyl-CoA (n-C14:1CoA) -> Coenzyme A + H+ + Tetradecenoate (n-C14:1)  (cytosol)
   Genes: WP_067303970.1

76. Fatty-acid-CoA ligase (hexadecanoate transport via vectoral Co-A coupling)
   ATP [cytosol] + Coenzyme A [cytosol] + H+ [periplasm] + Hexadecanoate (n-C16:0) [periplasm] -> AMP [cytosol] + H+ [cytosol] + Palmitoyl-CoA (n-C16:0CoA) [cytosol] + Diphosphate [cytosol]
   Genes: WP_067300270.1 or WP_067308385.1 or WP_067308412.1 or WP_067309589.1 or WP_084261302.1 or WP_089004029.1

77. Fatty-acid-CoA thioesterase (hexadecanoate), EC 3.1.2.22
   H2O + Palmitoyl-CoA (n-C16:0CoA) -> Coenzyme A + H+ + Hexadecanoate (n-C16:0)  (cytosol)
   Genes: WP_067303970.1 or WP_089004039.1

78. Fatty-acid-CoA ligase (hexadecenoate transport via vectoral Co-A coupling)
   ATP [cytosol] + Coenzyme A [cytosol] + H+ [periplasm] + Hexadecenoate (n-C16:1) [periplasm] -> AMP [cytosol] + H+ [cytosol] + Hexadecenoyl-CoA (n-C16:1CoA) [cytosol] + Diphosphate [cytosol]
   Genes: WP_067300270.1 or WP_067308385.1 or WP_067309589.1 or WP_089004029.1

79. Fatty-acid-CoA thioesterase (hexadecenoate)
   H2O + Hexadecenoyl-CoA (n-C16:1CoA) -> Coenzyme A + H+ + Hexadecenoate (n-C16:1)  (cytosol)
   Genes: WP_067303970.1 or WP_089004039.1

80. Fatty-acid-CoA ligase (octadecanoate transport via vectoral Co-A coupling)
   ATP [cytosol] + Coenzyme A [cytosol] + H+ [periplasm] + Octadecanoate (n-C18:0) [periplasm] -> AMP [cytosol] + H+ [cytosol] + Diphosphate [cytosol] + Stearoyl-CoA (n-C18:0CoA) [cytosol]
   Genes: WP_067300270.1 or WP_067308385.1 or WP_067309589.1 or WP_089004029.1

81. Fatty-acid-CoA thioesterase (octadecanoate), EC 3.1.2.2
   H2O + Stearoyl-CoA (n-C18:0CoA) -> Coenzyme A + H+ + Octadecanoate (n-C18:0)  (cytosol)
   Genes: WP_067303970.1

82. Fatty-acid-CoA ligase (octadecenoate transport via vectoral Co-A coupling)
   ATP [cytosol] + Coenzyme A [cytosol] + H+ [periplasm] + Octadecenoate (n-C18:1) [periplasm] -> AMP [cytosol] + H+ [cytosol] + Octadecenoyl-CoA (n-C18:1CoA) [cytosol] + Diphosphate [cytosol]
   Genes: WP_067300270.1 or WP_067308385.1 or WP_067309589.1 or WP_089004029.1

83. Fatty-acid-CoA thioesterase (octadecenoate)
   H2O + Octadecenoyl-CoA (n-C18:1CoA) -> Coenzyme A + H+ + Octadecenoate (n-C18:1)  (cytosol)
   Genes: WP_067303970.1

84. Fatty-acid-CoA ligase (hexanoate transport via vectoral Co-A coupling)
   ATP [cytosol] + Coenzyme A [cytosol] + H+ [periplasm] + Hexanoate (n-C6:0) [periplasm] -> AMP [cytosol] + H+ [cytosol] + Hexanoyl-CoA (n-C6:0CoA) [cytosol] + Diphosphate [cytosol]
   Genes: WP_067300270.1 or WP_067308385.1 or WP_067308412.1 or WP_067309589.1 or WP_084261302.1 or WP_089004029.1

85. Fatty-acid-CoA thioesterase (hexanoate)
   H2O + Hexanoyl-CoA (n-C6:0CoA) -> Coenzyme A + H+ + Hexanoate (n-C6:0)  (cytosol)
   Genes: WP_067303970.1

86. Fatty-acid-CoA ligase (octanoate transport via vectoral Co-A coupling)
   ATP [cytosol] + Coenzyme A [cytosol] + H+ [periplasm] + Octanoate (n-C8:0) [periplasm] -> AMP [cytosol] + H+ [cytosol] + Octanoyl-CoA (n-C8:0CoA) [cytosol] + Diphosphate [cytosol]
   Genes: WP_067300270.1 or WP_067308385.1 or WP_067308412.1 or WP_067309589.1 or WP_084261302.1 or WP_089004029.1

87. Fatty-acid-CoA thioesterase (octanoate)
   H2O + Octanoyl-CoA (n-C8:0CoA) -> Coenzyme A + H+ + Octanoate (n-C8:0)  (cytosol)
   Genes: WP_067303970.1

88. Glucosamine-1-phosphate N-acetyltransferase, EC 2.3.1.157
   Acetyl-CoA + D-Glucosamine 1-phosphate -> N-Acetyl-D-glucosamine 1-phosphate + Coenzyme A + H+  (cytosol)
   Genes: WP_084261267.1

89. UDP-N-acetylglucosamine diphosphorylase, EC 2.7.7.23
   N-Acetyl-D-glucosamine 1-phosphate + H+ + UTP -> Diphosphate + UDP-N-acetyl-D-glucosamine  (cytosol)
   Genes: WP_084261267.1

90. UDP-N-acetylglucosamine 1-carboxyvinyltransferase, EC 2.5.1.7
   Phosphoenolpyruvate + UDP-N-acetyl-D-glucosamine -> Phosphate + UDP-N-acetyl-3-O-(1-carboxyvinyl)-D-glucosamine  (cytosol)
   Genes: WP_067312870.1 or WP_067314219.1

91. UDP-N-acetylenolpyruvoylglucosamine reductase, EC 1.3.1.98
   H+ + Nicotinamide adenine dinucleotide phosphate - reduced + UDP-N-acetyl-3-O-(1-carboxyvinyl)-D-glucosamine -> Nicotinamide adenine dinucleotide phosphate + UDP-N-acetylmuramate  (cytosol)
   Genes: WP_067311812.1

92. UDP-N-acetylmuramoyl-L-alanine synthetase, EC 6.3.2.8
   L-Alanine + ATP + UDP-N-acetylmuramate -> ADP + H+ + Phosphate + UDP-N-acetylmuramoyl-L-alanine  (cytosol)
   Genes: WP_067301802.1

93. UDP-N-acetylmuramoyl-L-alanyl-D-glutamate synthetase, EC 6.3.2.9
   ATP + D-Glutamate + UDP-N-acetylmuramoyl-L-alanine -> ADP + H+ + Phosphate + UDP-N-acetylmuramoyl-L-alanyl-D-glutamate  (cytosol)
   Genes: WP_067311591.1

94. UDP-N-acetylmuramoyl-L-alanyl-D-glutamyl-meso-2,6-diaminopimelate synthetase, EC 6.3.2.13
   Meso-2,6-Diaminoheptanedioate + ATP + UDP-N-acetylmuramoyl-L-alanyl-D-glutamate -> ADP + H+ + Phosphate + UDP-N-acetylmuramoyl-L-alanyl-D-gamma-glutamyl-meso-2,6-diaminopimelate  (cytosol)
   Genes: WP_067301918.1 or WP_084261033.1

95. Alpha-D-glucose cytidylyltransferase, EC 2.7.7.33
   CTP + D-Glucose 1-phosphate + H+ <-> Diphosphate + CDP-glucose  (cytosol)

96. CDP glucose 4 6 dehydratase, EC 4.2.1.45
   CDP-glucose -> H2O + CDP-4-dehydro-6-deoxy-D-glucose  (cytosol)

97. CDP 4 dehydro 6 deoxyglucose reductase
   H+ + Nicotinamide adenine dinucleotide - reduced + CDP-4-dehydro-6-deoxy-D-glucose -> H2O + Nicotinamide adenine dinucleotide + CDP-4-dehydro-3-6-dideoxy-D-glucose  (cytosol)

98. CDP abequose synthase
   H+ + Nicotinamide adenine dinucleotide - reduced + CDP-4-dehydro-3-6-dideoxy-D-glucose -> Nicotinamide adenine dinucleotide + CDP-abequose  (cytosol)

99. Abequosyl transferase
   CDP-abequose + Undecaprenyl diphosphate galactose-rhamnose-mannose -> CDP + H+ + Undecaprenyl diphosphate galactose-rhamnose-mannose-abequose  (cytosol)

100. O-antigen Acetyl-Transferase
   Acetyl-CoA + Undecaprenyl diphosphate galactose-rhamnose-mannose-abequose -> Coenzyme A + Undecaprenyl diphosphate galactose-rhamnose-mannose-abequose-acetyl  (cytosol)

101. Glucose-1-phosphate thymidylyltransferase, EC 2.7.7.24
   DTTP + D-Glucose 1-phosphate + H+ -> DTDPglucose + Diphosphate  (cytosol)
   Genes: WP_067305625.1 or WP_067315698.1

102. DTDPglucose 4,6-dehydratase, EC 4.2.1.46
   DTDPglucose -> DTDP-4-dehydro-6-deoxy-D-glucose + H2O  (cytosol)
   Genes: WP_067300768.1 or WP_067305628.1 or WP_067315695.1 or WP_067315924.1 or WP_084261392.1

103. DTDP-4-dehydrorhamnose 3,5-epimerase, EC 5.1.3.13
   DTDP-4-dehydro-6-deoxy-D-glucose -> DTDP-4-dehydro-6-deoxy-L-mannose  (cytosol)
   Genes: WP_067305622.1

104. DTDP-4-dehydrorhamnose reductase, EC 1.1.1.133
   DTDP-4-dehydro-6-deoxy-L-mannose + H+ + Nicotinamide adenine dinucleotide phosphate - reduced -> DTDP-L-rhamnose + Nicotinamide adenine dinucleotide phosphate  (cytosol)
   Genes: WP_067303553.1 or WP_067305631.1

105. Rhamnosyl transferase
   DTDP-L-rhamnose + Undecaprenyl diphosphate galactose -> DTDP + H+ + Undecaprenyl diphosphate galactose-rhamnose  (cytosol)

106. Mannosyl transferase
   GDP-D-mannose + Undecaprenyl diphosphate galactose-rhamnose -> GDP + H+ + Undecaprenyl diphosphate galactose-rhamnose-mannose  (cytosol)

107. UTP-glucose-1-phosphate uridylyltransferase (irreversible), EC 2.7.7.9
   D-Glucose 1-phosphate + H+ + UTP -> Diphosphate + UDPglucose  (cytosol)
   Genes: WP_067309164.1 or WP_067314701.1

108. UDPglucose 6-dehydrogenase, EC 1.1.1.22
   H2O + 2 Nicotinamide adenine dinucleotide + UDPglucose -> 3 H+ + 2 Nicotinamide adenine dinucleotide - reduced + UDP-D-glucuronate  (cytosol)
   Genes: WP_067310386.1 or WP_067314160.1

109. Glutamine-fructose-6-phosphate transaminase, EC 2.6.1.16
   D-Fructose 6-phosphate + L-Glutamine -> D-Glucosamine 6-phosphate + L-Glutamate  (cytosol)
   Genes: WP_067312099.1 or WP_067313510.1

110. Phosphoglucosamine mutase, EC 5.4.2.10
   D-Glucosamine 1-phosphate <-> D-Glucosamine 6-phosphate  (cytosol)

111. Glutamate racemase, EC 5.1.1.3
   D-Glutamate <-> L-Glutamate  (cytosol)

112. Myo-inositol 1-phosphatase, EC 3.1.3.25
   H2O + 1D-myo-Inositol 1-phosphate -> Myo-Inositol + Phosphate  (cytosol)
   Genes: WP_067310485.1 or WP_067315209.1

113. Undecaprenyl-diphosphatase
   H2O + Undecaprenyl diphosphate -> H+ + Phosphate + Undecaprenyl phosphate  (cytosol)
   Genes: WP_067305504.1

114. Undecaprenol-phosphate galactosephosphotransferase
   2 H+ + Undecaprenyl phosphate + UDPgalactose -> UMP + Undecaprenyl diphosphate galactose  (cytosol)

115. GDP-mannose phyrophosphatase, EC 3.6.1.21
   GDP-D-mannose + H2O -> GMP + 2 H+ + D-Mannose 1-phosphate  (cytosol)
   Genes: WP_089004070.1

116. Mannose-1-phosphate guanylyltransferase (GDP), EC 2.7.7.22
   GDP + H+ + D-Mannose 1-phosphate -> GDP-D-mannose + Phosphate  (cytosol)
   Genes: WP_067307975.1 or WP_067308430.1 or WP_067314100.1

Genes: WP_067310314.1, WP_067310227.1, WP_067310317.1, WP_067311896.1, WP_067303198.1, WP_067303674.1, WP_067305085.1, WP_067308415.1, WP_067310299.1, WP_067313074.1, WP_084261575.1, WP_067308043.1, WP_084261369.1, WP_089004027.1, WP_067304457.1, WP_067310308.1, WP_067310708.1, WP_067311624.1, WP_067303970.1, WP_089004039.1, WP_067300270.1, WP_067308385.1, WP_067308412.1, WP_067309589.1, WP_084261302.1, WP_089004029.1, WP_084261267.1, WP_067305625.1, WP_067315698.1, WP_067309164.1, WP_067314701.1, WP_089004070.1, WP_067312099.1, WP_067313510.1, WP_067307975.1, WP_067308430.1, WP_067314100.1, WP_067308220.1, WP_067310485.1, WP_067315209.1, WP_067301809.1, WP_067305622.1, WP_067303553.1, WP_067305631.1, WP_067300768.1, WP_067305628.1, WP_067315695.1, WP_067315924.1, WP_084261392.1, WP_067301918.1, WP_084261033.1, WP_067300735.1, WP_067312870.1, WP_067314219.1, WP_067301806.1, WP_067311591.1, WP_067301802.1, WP_067311812.1, WP_067305504.1, WP_067310386.1, WP_067314160.1, WP_089004192.1

Subsystem: Cell Envelope Biosynthesis